Organism: Nocardia cerradoensis. Proteins placed by automatic annotation (unreviewed entries).

Other members. Genes: rmlD (B7C42_06578, A0A231GXY7)

Pathway: dTDP-L-rhamnose biosynthesis (carbohydrate biosynthesis) in Nocardia cerradoensis.
